N-acetylmuramate degradation in Arthrobacter alpinus

Class: Amino-sugar metabolism. Proteins placed by automatic annotation (unreviewed entries).

Member: N-acetylmuramic acid 6-phosphate etherase (EC 4.2.1.126). Genes: murQ (AOC05_02135, A0A0M4QE31)
  N-acetyl-D-muramate 6-phosphate + H2O = N-acetyl-D-glucosamine 6-phosphate + (R)-lactate [RHEA:26410]
